Organism: Eragrostis tef
Source: PlantRegMap
Method: promoter motif matches that lie in conserved elements or pass the FunTFBS conservation filter

Targets with a functional binding site (FunTFBS) (23):
augustus_masked-scaffold1509-abinit-gene-1.2, augustus_masked-scaffold2260-abinit-gene-0.4, augustus_masked-scaffold2904-abinit-gene-0.7, augustus_masked-scaffold4627-abinit-gene-2.8, maker-scaffold10016-snap-gene-0.12, maker-scaffold1104-snap-gene-1.37, maker-scaffold1389-augustus-gene-0.39, maker-scaffold1727-snap-gene-0.42, maker-scaffold1985-snap-gene-1.26, maker-scaffold2214-snap-gene-0.39, maker-scaffold2281-augustus-gene-0.29, maker-scaffold2497-augustus-gene-1.39, maker-scaffold2893-augustus-gene-0.32, maker-scaffold2900-augustus-gene-0.40, maker-scaffold3087-augustus-gene-0.40, maker-scaffold4122-augustus-gene-0.29, maker-scaffold4693-snap-gene-0.15, maker-scaffold51-snap-gene-2.37, maker-scaffold5766-snap-gene-0.30, maker-scaffold7159-augustus-gene-0.23, maker-scaffold9493-snap-gene-0.17, snap_masked-scaffold3785-abinit-gene-0.31, snap_masked-scaffold8421-abinit-gene-0.17

Targets with a motif in a conserved element (42):
augustus_masked-scaffold2976-abinit-gene-1.0, augustus_masked-scaffold5322-abinit-gene-1.13, maker-scaffold10080-augustus-gene-0.39, maker-scaffold10973-augustus-gene-0.6, maker-scaffold11060-snap-gene-0.39, maker-scaffold11176-snap-gene-0.14, maker-scaffold12892-snap-gene-0.47, maker-scaffold1361-snap-gene-0.39, maker-scaffold1407-snap-gene-3.11, maker-scaffold1542-snap-gene-0.27, maker-scaffold1588-augustus-gene-0.18, maker-scaffold1622-augustus-gene-0.33, maker-scaffold1641-snap-gene-0.41, maker-scaffold1951-snap-gene-0.36, maker-scaffold2018-snap-gene-1.41, maker-scaffold213-augustus-gene-0.21, maker-scaffold2131-augustus-gene-0.20, maker-scaffold2176-augustus-gene-1.36, maker-scaffold2893-augustus-gene-0.31, maker-scaffold2976-augustus-gene-1.11, maker-scaffold3047-augustus-gene-1.12, maker-scaffold3167-snap-gene-0.46, maker-scaffold3459-snap-gene-0.20, maker-scaffold4359-augustus-gene-0.21, maker-scaffold442-snap-gene-1.44,
maker-scaffold4431-augustus-gene-2.27, maker-scaffold460-snap-gene-1.43, maker-scaffold4711-snap-gene-0.15, maker-scaffold5208-augustus-gene-0.9, maker-scaffold6342-snap-gene-0.39, maker-scaffold6441-snap-gene-0.27, maker-scaffold6788-augustus-gene-0.8, maker-scaffold7579-snap-gene-0.3, maker-scaffold7979-augustus-gene-0.28, maker-scaffold7989-augustus-gene-1.31, maker-scaffold812-augustus-gene-2.29, maker-scaffold8505-augustus-gene-0.23, snap_masked-scaffold10273-abinit-gene-0.13, snap_masked-scaffold115-abinit-gene-0.11, snap_masked-scaffold12872-abinit-gene-0.19, snap_masked-scaffold6051-abinit-gene-0.16, snap_masked-scaffold7874-abinit-gene-0.17

Regulon: maker-scaffold366-augustus-gene-1.40 targets
